One subsystem of Path2Models BMID000000142229, a genome-scale metabolic model of Marinobacter sp. BSs20148: 19 reactions and 24 genes.
The model assigns no subsystems; reactions are grouped by the KEGG pathway of their KEGG reaction, so a group may be only a fragment of its pathway. Arrows are two-way because the pipeline did not curate directions.

1. pyruvate:pyruvate acetaldehydetransferase (decarboxylating), EC 2.2.1.6, 4.1.3.18
   H(+) + 2 pyruvate <=> CO(2) + 2-acetyllactate  (intracellular)
   Genes: MRBBS_0150 or MRBBS_0742 or MRBBS_0743 or MRBBS_1277 or MRBBS_2572 or MRBBS_2573 or MRBBS_3125 or MRBBS_3403

2. 2,3-Dihydroxy-3-methylbutanoate:NADP+ oxidoreductase (isomerizing), EC 1.1.1.86
   H(+) + 2-acetyllactate + NADPH <=> NADP(+) + 2,3-dihydroxy-3-methylbutanoate  (intracellular)
   Genes: MRBBS_0744

3. 2,3-Dihydroxy-3-methylbutanoate hydro-lyase, EC 4.2.1.9
   2,3-dihydroxy-3-methylbutanoate <=> H2O + 3-methyl-2-oxobutanoate  (intracellular)
   Genes: MRBBS_3879

4. L-Valine:2-oxoglutarate aminotransferase, EC 2.6.1.42, 2.6.1.6
   3-methyl-2-oxobutanoate + L-glutamate <=> L-valine zwitterion + 2-oxoglutarate  (intracellular)
   Genes: MRBBS_0653 or MRBBS_1454 or MRBBS_2382 or MRBBS_3059

5. 5,10-Methylenetetrahydrofolate:3-methyl-2-oxobutanoate hydroxymethyltransferase, EC 2.1.2.11
   (6R)-5,10-methylenetetrahydrofolate + H2O + 3-methyl-2-oxobutanoate <=> (6S)-5,6,7,8-tetrahydrofolate + 2-dehydropantoate  (intracellular)
   Genes: MRBBS_0570

6. (R)-Pantoate:NADP+ 2-oxidoreductase, EC 1.1.1.169
   H(+) + NADPH + 2-dehydropantoate <=> NADP(+) + (R)-pantoate  (intracellular)
   Genes: MRBBS_1475 or MRBBS_3180

7. (R)-Pantoate:beta-alanine ligase (AMP-forming), EC 6.3.2.1
   H(+) + diphosphate(3-) + AMP + (R)-pantothenate <=> beta-alanine zwitterion + ATP + (R)-pantoate  (intracellular)
   Genes: MRBBS_0569

8. L-aspartate 1-carboxy-lyase (beta-alanine-forming), EC 4.1.1.11, 4.1.1.15
   H(+) + L-aspartate(1-) <=> CO(2) + beta-alanine zwitterion  (intracellular)
   Genes: MRBBS_3581

9. Pantothenate amidohydrolase, EC 3.5.1.22
   H2O + (R)-pantothenate <=> beta-alanine zwitterion + (R)-pantoate  (intracellular)
   Genes: MRBBS_0569

10. N-[(R)-4'-Phosphopantothenoyl]-L-cysteine carboxy-lyase, EC 4.1.1.36
   H(+) + N-[(R)-4-phosphonatopantothenoyl]-L-cysteinate <=> CO(2) + D-pantetheine 4'-phosphate  (intracellular)
   Genes: MRBBS_3557

11. ATP:pantothenate 4'-phosphotransferase, EC 2.7.1.33, 2.7.1.34
   H(+) + D-pantetheine 4'-phosphate + ADP <=> pantetheine + ATP  (intracellular)
   Genes: MRBBS_0596

12. ATP:pantetheine-4'-phosphate adenylyltransferase, EC 2.7.7.3
   H(+) + ATP + D-pantetheine 4'-phosphate <=> diphosphate(3-) + 3'-dephospho-CoA(2-)  (intracellular)
   Genes: MRBBS_3575

13. ATP:dephospho-CoA 3'-phosphotransferase, EC 2.7.1.24
   H(+) + CoA + ADP <=> ATP + 3'-dephospho-CoA(2-)  (intracellular)
   Genes: MRBBS_0878

14. Dephospho-CoA nucleotidohydrolase, EC 3.6.1.9
   H2O + 3'-dephospho-CoA(2-) <=> 2 H(+) + AMP + D-pantetheine 4'-phosphate  (intracellular)
   Genes: MRBBS_3575

15. (R)-4'-Phosphopantothenate:L-cysteine ligase, EC 6.3.2.5
   H(+) + diphosphate(3-) + AMP + N-[(R)-4-phosphonatopantothenoyl]-L-cysteinate <=> ATP + (R)-4'-phosphopantothenate + L-cysteine zwitterion  (intracellular)
   Genes: MRBBS_3557

16. (R)-4'-Phosphopantothenate:L-cysteine ligase, EC 6.3.2.5
   (R)-4'-phosphopantothenate + L-cysteine zwitterion + CTP(3-) <=> H(+) + diphosphate(3-) + CMP + N-[(R)-4-phosphonatopantothenoyl]-L-cysteinate  (intracellular)
   Genes: MRBBS_3557

17. ATP:pantothenate 4'-phosphotransferase, EC 2.7.1.33
   H(+) + N-[(R)-4-phosphonatopantothenoyl]-L-cysteinate + ADP <=> ATP + N-[(R)-pantothenoyl]-L-cysteinate  (intracellular)
   Genes: MRBBS_0596

18. ATP:pantothenate 4'-phosphotransferase, EC 2.7.1.33
   H(+) + (R)-4'-phosphopantothenate + ADP <=> ATP + (R)-pantothenate  (intracellular)
   Genes: MRBBS_0596

19. CoA:apo-[acyl-carrier-protein] pantetheinephosphotransferase, EC 2.7.8.-, 2.7.8.7
   CoA + apo-[acyl-carrier protein] <=> adenosine 3',5'-bisphosphate + holo-[acyl-carrier protein]  (intracellular)
   Genes: MRBBS_0177

Subsystem: Pantothenate and CoA biosynthesis